Integrated stress response (ISR) signaling pathway - Sellimonas caecigallum
KEGG pathway scag04156
Organism: Sellimonas caecigallum (Prokaryotes > Bacteria > Clostridia > Sellimonas)
Genes are placed on KEGG's reference pathway by orthology. The organism may not use every step.
Only part of this genome's gene assignments is listed here.
Class: Cellular Processes > Cell growth and death

## Genes
  dnaK (ACI3DM_01380): molecular chaperone DnaK [K04043]
  dnaK (ACI3DM_10255): molecular chaperone DnaK [K04043]
  groL (ACI3DM_00755): chaperonin GroEL [K04077; EC 5.6.1.7]
  htpG (ACI3DM_02900): molecular chaperone HtpG [K04079]
